Reactions with no subsystem in Winkia neuii
Subsystem of 33007.25 (emmamglass/ProbioticsAndWomensHealth), a genome-scale metabolic model of Winkia neuii. It holds 92 reactions and 82 genes.
Gene identifiers with a prefix, such as asla:NCTC11923_01326, appear to be sequence matches in KEGG and can belong to other species.

1. R05659 (rxn15544_c)
   2-Inosose → D-2,3-Diketo 4-deoxy-epi-inositol + H2O  (cytosol)
   Genes: asla:NCTC11923_01326 or aji:C0Z10_10170 or flh:EJ997_04385

2. Geranylgeranyl Reductase (rxn31424_c)
   Geranylgeranyl diphosphate + NADPH + 5 H+ ⇌ NADP + Phytyl diphosphate  (cytosol)
   Genes: meti:DK427_18055

3. Dolichyl-phosphate-D-mannose:protein O-D-mannosyltransferase (rxn11590_c), EC 2.4.1.109
   Protein serine + Dolichyl phosphate D-mannose ⇌ Dolichyl phosphate + O-D-Mannosylprotein + H+  (cytosol)
   Genes: blut:EW640_07290

4. N-Acetylmuramoyl-Ala amidohydrolase (rxn02875_c), EC 3.5.1.28
   N-Acetylmuramoyl-Ala + H2O ⇌ N-Acetyl-D-muramoate + L-Alanine  (cytosol)
   Genes: ocb:CV093_18635 or tbw:NCTC13354_01562 or micg:GJV80_20440 or cax:CATYP_00995 or absi:A9CBEGH2_07760 or dca:Desca_0532 or tpz:Tph_c18470 or bko:CKF48_14620 or roc:HF520_02550 or sala:ESZ53_09815

5. Protein biosynthesis (protein_rxn)
   0.05 L-Histidine + 0.5 L-Alanine + 0.25 L-Arginine + 0.5 L-Asparagine + 0.5 L-Aspartate + 0.05 L-Cysteine + 0.25 L-Glutamine + 0.5 L-Glutamate + 0.5 Glycine + 0.5 L-Isoleucine + 0.5 L-Leucine + 0.5 L-Lysine + 0.25 L-Methionine + 0.5 L-Phenylalanine + 0.25 L-Proline + 0.5 L-Serine + 0.5 L-Threonine + 0.05 L-Tryptophan + 0.25 L-Tyrosine + 0.5 L-Valine + H2O + 20 ATP → Protein biosynthesis + 20 ADP + 20 Phosphate  (cytosol)

6. Biomass Reaction (biomass_GmPos)
   0.4 Protein biosynthesis + 0.15 RNA transcription + 0.05 DNA replication + 0.05 Lipid + 0.2 Cell Wall polymer + 0.2 Cofactor Pool + 20 H2O + 20 ATP → Biomass + 20 ADP + 20 Phosphate  (cytosol)

7. Atp:L-Selenomethione S-Adenosyltransferase (rxn03264_c), EC 2.5.1.6
   Selenomethionine + H2O + ATP ⇌ Se-Adenosylselenomethionine + Phosphate + PPi + H+  (cytosol)
   Genes: rain:Rai3103_09480 or crd:CRES_0890 or mcu:HMPREF0573_11248

8. Melibiose Galactohydrolase (Glc-A) (rxn34775_c)
   H2O + Melibiose ⇌ Galactose + ALPHA-D-GLUCOSE  (cytosol)
   Genes: tpyo:X956_00995 or bcv:Bcav_2816

9. B-Galactosidase (rxn29965_c), EC 3.2.1.108, 3.2.1.23
   D-Glucose + Galactose → LACT + H2O  (cytosol)
   Genes: ard:AXF14_12465 or tth:TT_P0220 or tsh:Tsac_2322

10. (FeFe)-hydrogenase (rxn35454_c), EC 1.12.7.2, 1.12.99.-
   2 Reducedferredoxin + 2 H+ ⇌ 2 Oxidizedferredoxin + H2  (cytosol)
   Genes: ppd:Ppro_3524 or bih:BIP78_0246 or thg:TCELL_1277

11. E 4 Hydroxy 3 Methylbut 2 En 1 Yl Diphosphate Oxidized Ferredoxin Oxidoreductase Hydrating (rxn31548_c)
   10 H+ + 5 2-C-methyl-D-erythritol2-4-cyclodiphosphate + 2 Reducedferredoxin ⇌ 5 H2O + 5 1-Hydroxy-2-methyl-2-butenyl 4-diphosphate + 2 Oxidizedferredoxin  (cytosol)

12. rxn41598_c, EC 1.18.6.2
   12 Reduced-ferredoxins + 40 H2O + 40 ATP + N2 ⇌ 12 Oxidized-ferredoxins + 40 ADP + 40 Phosphate + 2 NH3 + 26 H+ + 3 H2  (cytosol)

13. ATP:adenylylsulfate 3'-phosphotransferase (rxn03372_c), EC 2.7.1.25
   Adenylylselenate + ATP ⇌ 3'-Phosphoadenylylselenate + ADP + H+  (cytosol)
   Genes: cdq:BOQ54_18705 or brq:CIT40_27720 or pmob:HG718_01310 or aol:S58_11700 or bju:BJ6T_83700

14. O3-Acetyl-L-serine acetate-lyase (adding hydrogen sulfide) (rxn33241_c), EC 2.5.1.47, 2.5.1.49
   H2S2O3 + O-Acetyl-L-serine + trdrd ⇌ Sulfite + Acetate + H+ + L-Cysteine + trdox  (cytosol)
   Genes: actt:DDD63_08330 or avu:BK816_04865

15. dTDPglucose 4-epimerase (rxn32605_c), EC 5.1.3.2
   dTDPglucose ⇌ dTDP-galactose  (cytosol)
   Genes: avu:BK816_03275

16. Methanol Hydrogen Peroxide Oxidoreductase (rxn31397_c), EC 1.11.1.21, 1.11.1.6, 1.11.1.7
   Methanol + H2O2 → Formaldehyde + 2 H2O  (cytosol)
   Genes: rsa:RSal33209_0845 or mhor:MSHOH_3412 or blin:BLSMQ_0706

17. Glucose 6-Phosphate Dehydrogenase (G6P-A) (rxn35355_c), EC 1.1.1.49
   NADP + 6-O-phosphonato-alpha-D-glucopyranose ⇌ NADPH + H+ + 6-phospho-D-glucono-1-5-lactone  (cytosol)
   Genes: actt:DDD63_03045

18. R05617_c (rxn31476_c)
   14 Farnesylfarnesylgeraniol + 37 1-4-Dihydroxy-2-naphthoate ⇌ 47 2dmmq7 + 27 CO2 + 14 PPi + 135 H+  (cytosol)
   Genes: tpy:CQ11_09890

19. [enzyme]-S-sulfanylcysteine:tRNA-uridine sulfurtransferase(ATP-hydrolysing) (rxn14132_c), EC 2.8.1.4
   tRNA uridine + C15812 + ATP ⇌ tRNA containing s2U + C15811 + PPi + AMP  (cytosol)
   Genes: avu:BK816_03770

20. Cyanoglycoside glucohydrolase (rxn32425_c), EC 3.2.1.21
   Cyanoglycoside + H2O ⇌ Cyanohydrin + D-Glucose  (cytosol)
   Genes: noa:BKM31_32915 or now:GBF35_11770 or actz:CWT12_01395

21. Pled (rxn26310_c), EC 2.7.7.65
   2 GTP ⇌ cdiGMP + 2 PPi + 2 H+  (cytosol)
   Genes: pcay:FRD00_14370 or mbu:Mbur_1899 or din:Selin_2550 or hmc:HYPMC_1121 or ade:Adeh_0132 or kst:KSMBR1_1896 or pcay:FRD00_28285

22. CTP:tRNA cytidylyltransferase (rxn16221_c), EC 2.7.7.72
   tRNA with a 3' cytidine + CTP ⇌ tRNA with a 3' CC + PPi + H+  (cytosol)
   Genes: bhy:BHWA1_01411 or alv:Alvin_2457

23. ATP:tRNA adenylyltransferase (rxn16223_c), EC 2.7.7.72
   tRNA with a 3' CC + ATP ⇌ tRNA with a 3' CCA end + PPi + H+  (cytosol)
   Genes: bhy:BHWA1_01411 or alv:Alvin_2457

24. 2-dehydro-L-idonate:NADP+ 5-oxidoreductase (rxn15833_c), EC 1.1.1.274
   2-Dehydro-D-galactonate + NADP ⇌ 2,5-diketo-D-gluconate + NADPH + H+  (cytosol)
   Genes: asg:FB03_03680 or mcu:HMPREF0573_11542

25. ATP:N-acetyl-D-glucosamine 1-phosphotransferase (rxn15882_c), EC 2.7.1.162
   ATP + N-Acetyl-beta-D-glucosamine ⇌ 2-acetamido-2-deoxy-1-O-phosphonato-alpha-D-glucopyranose + ADP + H+  (cytosol)
   Genes: mbas:ALGA_0544

26. NADH:(quinone-acceptor) oxidoreductase (rxn06429_c), EC 1.6.5.2
   Vitamin K + NADH + H+ ⇌ Reduced Vitamin K + NAD  (cytosol)
   Genes: emg:BBD33_11400 or mva:Mvan_2126 or dat:HRM2_16600

27. deoxycholoyl-CoA hydrolase (rxn05048_c), EC 3.1.2.26
   Deoxycholoyl-CoA + H2O → Deoxycholate + CoA + H+  (cytosol)
   Genes: ag:AAC45415

28. Dihydrolipoamide Dehydrogenase (rxn38078_c), EC 1.8.1.4
   Dihydrolipoamide + NAD ⇌ Lipoamide + NADH + H+  (cytosol)
   Genes: avu:BK816_05335

29. PYRUVATEDECARB-RXN (rxn38276_c), EC 1.2.4.1
   Pyruvate + H+ + Lipoamide → S-Acetyldihydrolipoamide + CO2  (cytosol)
   Genes: soo:FBF35_04795

30. 3'(2'),5'-BISPHOSPHATE-NUCLEOTIDASE-RXN (rxn32810_c), EC 3.1.3.7
   H2O + Adenosine 3-5-bisphosphate → Phosphate + AMP  (cytosol)
   Genes: kst:KSMBR1_2007 or soo:FBF35_02760 or dal:Dalk_2742

31. tRNA-guanine:queuine tRNA-ribosyltransferase (rxn06485_c), EC 2.4.2.29
   Base Q + tRNA guanine ⇌ tRNA queuine + Guanine  (cytosol)
   Genes: tbw:NCTC13354_00999

32. Monocarboxylic acid amide amidohydrolase (rxn06522_c), EC 3.5.1.4
   Monocarboxylic acid amide + H2O ⇌ NH3 + Carboxylic acid  (cytosol)
   Genes: lagg:B0E33_10030

33. Purine-Nucleoside:Phosphate Ribosyltransferase (rxn01684_c), EC 2.4.2.1
   Purine + Ribose 1-phosphate → Nebularine + Phosphate  (cytosol)
   Genes: cfk:CFRA_01805

34. 4-(phosphonooxy)threonine:NAD oxidoreductase (rxn11663_c), EC 1.1.1.262
   NAD + 4-(Phosphonooxy)-threonine → NADH + CO2 + 3-Amino-2-oxopropyl phosphate  (cytosol)
   Genes: rhj:HZY79_12550

35. Os03g0599800 protein (rxn21936_c), EC 5.4.99.30
   UDP-L-arabinofuranose ⇌ UDP-L-arabinose  (cytosol)
   Genes: bcv:Bcav_1171

36. Aconitate Hydratase, Glyoxysome (rxn35518_c), EC 4.2.1.3
   Citrate ⇌ Isocitrate  (cytosol)
   Genes: aos:AXE84_11695

37. UDP-glucuronate:D-Man-alpha-(1->3)-D-Glc-beta-(1->4)-D-Glc-alpha-1-diphospho-ditrans,octacis-undecaprenol beta-1,2-glucuronyltransferase (rxn16580_c), EC 2.4.1.264
   D-Man-alpha-(1->3)-D-Glc-beta-(1->4)-D-Glc-alpha-1-diphospho-ditrans,octacis-undecaprenol + UDPglucuronate ⇌ D-GlcA-beta-(1->2)-D-Man-alpha-(1->3)-D-Glc-beta-(1->4)-D-Glc-alpha-1-diphospho-ditrans,octacis-undecaprenol + UDP  (cytosol)
   Genes: aace:A0U92_11530

38. biotin carboxylase (rxn34708_c), EC 6.3.4.14
   ATP + H2CO3 + Holo-[carboxylase] ⇌ Carboxybiotin-carboxyl-carrier protein + ADP + Phosphate + H+  (cytosol)
   Genes: fsl:EJO69_07560

39. Reduced-Riboflavin:Nad+ Oxidoreductase (rxn08521_c), EC 1.5.1.30, 1.5.1.41
   NADH + 2 H+ + Riboflavin ⇌ Reduced riboflavin + NAD  (cytosol)
   Genes: lje:BUE77_07795

40. Fadh2:Nad+ Oxidoreductase (rxn08458_c), EC 1.5.1.37
   NADH + FAD + H+ ⇌ NAD + FADH2  (cytosol)
   Genes: lje:BUE77_07795

41. Protein N6 Octanoyl Lysine Sulfur Sulfurtransferase (rxn31528_c)
   2 S + S-Adenosyl-L-methionine + Protein N6-(octanoyl)lysine ⇌ Protein N6-(lipoyl)lysine + L-Methionine + H+ + 5'-Deoxyadenosine  (cytosol)
   Genes: avu:BK816_08890

42. 2-Methyl-3-oxopropanoate:NAD+ oxidoreductase (CoA-propanoylating) (rxn00671_c), EC 1.2.1.27
   3-Oxo-2-methylpropanoate + NAD + CoA ⇌ NADH + CO2 + Propionyl-CoA  (cytosol)
   Genes: tdf:H9L22_15075

43. Alpha-Amylase, Amy3, Putative / 1,4-Alpha-D-Glucan Glucanohydrolase, Putative (rxn31228_c), EC 3.2.1.1
   Starch ⇌ Dextrin  (cytosol)
   Genes: gez:FE251_12090

44. Fructokinase (rxn33497_c), EC 2.7.1.1, 2.7.1.4
   ATP + D-Fructose ⇌ ADP + H+ + D-fructose-6-phosphate  (cytosol)
   Genes: actt:DDD63_08520

45. Teichoic acid biosynthesis (teichoicacid_rxn)
   N-Acetyl-beta-D-mannosaminyl-1,4-N-acetyl-D- glucosaminyldiphosphoundecaprenol + CDPglycerol → Teichoic acid + CMP  (cytosol)

46. Gram positive cell wall biosynthesis (GmPos_cellwall)
   1.5 generic peptidoglycan (mass) + 0.05 Teichoic acid → Cell Wall polymer  (cytosol)

47. 2-methyl-branched-chain-acyl-CoA:NAD+ 2-oxidoreductase (rxn02267_c), EC 1.3.1.52
   2-Methylbutyryl-CoA + NAD ⇌ Tiglyl-CoA + NADH + H+  (cytosol)

48. 3-hydroxyisovaleryl-CoA hydratase (rxn48118_c)
   3-Hydroxyisovaleryl-CoA ⇌ H2O + Tiglyl-CoA  (cytosol)

49. Sodium Pump (rxn18910_c), EC 3.6.3.9, 7.2.2.l
   H2O [extracellular] + ATP [cytosol] + 2 K+ [extracellular] + 3 Na+ [extracellular] ⇌ 2 K+ [cytosol] + ADP [cytosol] + Phosphate [cytosol] + H+ [cytosol] + 3 Na+ [cytosol]

50. protoporphyrinogen oxidase (anaerobic) (rxn09180_c), EC 1.3.3.4
   3 Fumarate + ProtoporphyrinogenIX ⇌ 3 Succinate + Protoporphyrin  (cytosol)

51. CDP-Diacylglycerol pyrophostatase (n-C16:0) (rxn08202_c), EC 3.6.1.26
   CDP-1,2-dihexadecanoylglycerol + H2O ⇌ CMP + H+ + 1,2-dihexadecanoyl-sn-glycerol 3-phosphate  (cytosol)

52. Phospholipase A1 (phosphatidate, n-C16:0) (periplasm) (rxn09126_c), EC 3.1.1.32
   1,2-dihexadecanoyl-sn-glycerol 3-phosphate + H2O ⇌ 2-hexadecanoyl-sn-glycerol 3-phosphate + H+ + Palmitate  (cytosol)

53. Lysophospholipase L2 (2-acylglycerophosphotidate, n-C16:0) (rxn08820_c), EC 3.1.1.5
   H2O + 2-hexadecanoyl-sn-glycerol 3-phosphate ⇌ 2 H+ + Glycerol-3-phosphate + Palmitate  (cytosol)

54. Phosphatidylglycerol synthase (n-C16:0) (rxn09111_c), EC 2.7.8.5
   CDP-1,2-dihexadecanoylglycerol + Glycerol-3-phosphate ⇌ CMP + Phosphatidylglycerophosphate dihexadecanoyl  (cytosol)

55. Lipid composition (lipid_rxn)
   0.005 Phosphatidylglycerophosphate ditetradecanoyl + 0.005 Phosphatidylglycerophosphate dihexadecanoyl + 0.005 Phosphatidylglycerol dioctadecanoyl + 0.005 Diglucosyl-1,2 dipalmitoylglycerol + 0.005 Diglucosyl-1,2 dimyristoylglycerol + 0.005 Monoglucosyl-1,2 dipalmitoylglycerol + 0.005 Monoglucosyl-1,2 dimyristoylglycerol → Lipid  (cytosol)

56. Lysophospholipase L2 (2-acylglycerophosphotidate, n-C18:0) (rxn08822_c), EC 3.1.1.5
   2-octadecanoyl-sn-glycerol 3-phosphate + H2O ⇌ ocdca + 2 H+ + Glycerol-3-phosphate  (cytosol)

57. Phosphatidylglycerol synthase (n-C14:0) (rxn09109_c), EC 2.7.8.5
   Glycerol-3-phosphate + CDP-1,2-ditetradecanoylglycerol ⇌ CMP + Phosphatidylglycerophosphate ditetradecanoyl  (cytosol)

58. Lysophospholipase L2 (2-acylglycerophosphotidate, n-C14:0) (rxn08818_c), EC 3.1.1.5
   H2O + 2-tetradecanoyl-sn-glycerol 3-phosphate ⇌ 2 H+ + Glycerol-3-phosphate + Myristic acid  (cytosol)

59. Phospholipase A1 (phosphatidate, n-C14:0) (periplasm) (rxn09124_c), EC 3.1.1.32
   H2O + 1,2-ditetradecanoyl-sn-glycerol 3-phosphate ⇌ 2-tetradecanoyl-sn-glycerol 3-phosphate + H+ + Myristic acid  (cytosol)

60. Phospholipase A1 (phosphatidate, n-C18:0) (periplasm) (rxn09128_c), EC 3.1.1.32
   1,2-dioctadecanoyl-sn-glycerol 3-phosphate + H2O ⇌ H+ + ocdca + 2-octadecanoyl-sn-glycerol 3-phosphate  (cytosol)

61. diacylglycerol kinase (n-C16:0) (rxn34879_c), EC 2.7.1.107
   1,2-Diacyl-sn-glycerol dihexadecanoyl + ATP ⇌ ADP + 1,2-dihexadecanoyl-sn-glycerol 3-phosphate  (cytosol)

62. L-Arginine,NADPH:oxygen oxidoreductase (nitric-oxide-forming) (rxn00399_c), EC 1.14.13.39
   NADPH + 3 O2 + 2 L-Arginine → 2 H2O + NADP + H+ + 2 Citrulline + 2 NO  (cytosol)

63. rxn40643_c, EC 1.14.14.47
   4 O2 + 2 L-Arginine + 4 H+ + 3 Reduced-flavodoxins ⇌ 4 H2O + 2 Citrulline + 2 NO + 3 Oxidized-flavodoxins  (cytosol)

64. Nitric Oxide,Nad(P)H:Oxygen Oxidoreductase (rxn20769_c), EC 1.14.12.17
   2 NO + 2 O2 + NADH-P-OR-NOP ⇌ H+ + 2 Nitrate + NAD(P)+  (cytosol)

65. Nitrite:(acceptor) oxidoreductase (rxn14173_c), EC 1.7.99.4
   Nitrite + 2 Cytochrome c3+ + H2O ⇌ 2 Cytochrome c2+ + Nitrate + 3 H+  (cytosol)
   Genes: actt:DDD63_02300 or mtu:Rv1736c or actt:DDD63_02290 or actt:DDD63_02285

66. Ferrocytochrome C Oxygen Oxidoreductase (rxn31385_c)
   3 O2 + 12 H+ + 4 Cytochrome c2+ ⇌ 6 H2O + 4 Cytochrome c3+  (cytosol)

67. 4-Aminobenzoate Hydroxylase (rxn18920_c), EC 1.14.13.27
   O2 + 2 H+ + ABEE + NADH-P-OR-NOP ⇌ p-Aminophenol + H2O + CO2 + NAD(P)+  (cytosol)

68. Peptidoglycan synthesis (peptidoglycan_rxn)
   Undecaprenyl-diphospho-N-acetylmuramoyl-(N-acetylglucosamine)-L-alanyl-gamma-D-glutamyl-L-lysyl-D-alanyl-D-alanine + Undecaprenyl-diphospho-N-acetylmuramoyl--N-acetylglucosamine-L-ala-D-glu-meso-2-6-diaminopimeloyl-D-ala-D-ala + 4 ATP + H2O → generic peptidoglycan (mass) + Bactoprenyl diphosphate + 0.5 D-Alanine + 4 ADP + 4 Phosphate  (cytosol)

69. Deoxycytidine kinase (rxn38868_c), EC 2.7.1.74
   ATP + Deoxycytidine → H+ + dCMP + dGDP  (cytosol)

70. CDP-Diacylglycerol pyrophostatase (n-C14:0) (rxn08200_c), EC 3.6.1.26
   CDP-1,2-ditetradecanoylglycerol + H2O ⇌ CMP + H+ + 1,2-ditetradecanoyl-sn-glycerol 3-phosphate  (cytosol)

71. Phosphatidate phosphatase (n-C14:0) (rxn09063_c), EC 3.1.3.4
   1,2-ditetradecanoyl-sn-glycerol 3-phosphate + H2O ⇌ 1,2-Diacyl-sn-glycerol ditetradecanoyl + Phosphate + H+  (cytosol)

72. myristoyl-UDP-glucosyltransferase (monoglucosyl) (rxn10281_c)
   UDP-glucose + 1,2-Diacyl-sn-glycerol ditetradecanoyl ⇌ UDP + Monoglucosyl-1,2 dimyristoylglycerol  (cytosol)

73. myristoyl-UDP-glucosyltransferase (diglucosyl) (rxn10272_c)
   UDP-glucose + Monoglucosyl-1,2 dimyristoylglycerol ⇌ UDP + Diglucosyl-1,2 dimyristoylglycerol  (cytosol)

74. DNA replication (dna_rxn)
   dATP + 0.5 dCTP + TTP + 0.5 dGTP + 4 ATP + H2O → DNA replication + 4 ADP + 4 Phosphate + PPi  (cytosol)

75. Hydrogen sulfide oxidation (rxn08688_c)
   2 O2 + H2S → Sulfate + H+  (cytosol)

76. palmitoyl-UDP-glucosyltransferase (monoglucosyl) (rxn10280_c)
   UDP-glucose + 1,2-Diacyl-sn-glycerol dihexadecanoyl ⇌ UDP + Monoglucosyl-1,2 dipalmitoylglycerol  (cytosol)

77. palmitoyl-UDP-glucosyltransferase (diglucosyl) (rxn10271_c)
   UDP-glucose + Monoglucosyl-1,2 dipalmitoylglycerol ⇌ UDP + Diglucosyl-1,2 dipalmitoylglycerol  (cytosol)

78. rxn11036 (rxn11036_c)
   H2O + ATP + CO2 + Dimethylacryloyl-CoA → ADP + Phosphate + 2 H+ + 3-Methylglutaconyl-CoA  (cytosol)

79. mevalonate kinase (utp) (rxn09614_c)
   UTP + Mevalonic acid ⇌ UDP + H+ + 5-phosphomevalonate  (cytosol)

80. rxn46750_c
   NADH + O2 + O-aminobenzaldehyde → H2O + NAD + Anthranilate  (cytosol)

81. RNA transcription (rna_rxn)
   0.5 CTP + 0.5 UTP + 2 ATP + 0.5 GTP + H2O → RNA transcription + 2 ADP + 2 Phosphate + PPi  (cytosol)

82. alcohol dehydrogenase [NAD(P)+] (rxn36080_c), EC 1.1.1.71
   NADP + Fenchyl alcohol ⇌ NADPH + H+ + Geranial  (cytosol)

83. Aldehyde Dehydrogenase [Nad(P)+] (rxn36506_c), EC 1.2.1.5
   Geranial + H2O + NADP + 2 H+ ⇌ NADPH + Decanoate  (cytosol)

84. acetyl-CoA:phosphinothricin N-acetyltransferase (rxn15875_c), EC 2.3.1.183
   L-2-Amino-4-(hydroxymethylphosphinyl)butanoate + Acetyl-CoA ⇌ N-Acetylphinothricin + CoA + H+  (cytosol)
   Genes: strc:AA958_19955

85. cardiolipin synthase (periplasmic, n-C18:0) (rxn08231_c)
   2 Phosphatidylglycerol dioctadecanoyl ⇌ cardiolipin tetraoctadecanoyl + Glycerol  (cytosol)

86. cardiolipin hydrolase (periplasm, n-C18:0) (rxn08224_c)
   cardiolipin tetraoctadecanoyl + H2O ⇌ 1,2-dioctadecanoyl-sn-glycerol 3-phosphate + Phosphatidylglycerol dioctadecanoyl  (cytosol)

87. Fatty acid oxidation (tetradecanoate) (rxn10105_c)
   6 NADH + PPi + AMP + 7 Acetyl-CoA + 7 H+ + 6 FADH2 → Myristic acid + 6 H2O + ATP + 6 NAD + 7 CoA + 6 FAD  (cytosol)

88. Cofactor Pool (cofactor_rxn)
   0.005 Ca2+ + 0.005 BIOT + 0.005 PAN + 0.005 Pyridoxol + 0.005 Folate + 0.005 Nicotinamide + 0.005 ABEE + 0.005 Riboflavin + 0.005 Thiamin + 0.005 Co2+ + 0.005 Mn2+ + 0.005 Mg + 0.005 Na+ + 0.005 Fe2+ + 0.005 K+ + 0.005 Cl- + 0.005 Acetyl-CoA + 0.0005 CoA + 0.0005 FAD + 0.005 NAD + 0.005 NADH + 0.005 NADP + 0.005 NADPH + 0.005 ATP + 0.005 ADP + 0.5 Phosphate + 0.005 PPi + 0.005 GTP + 0.005 GDP → Cofactor Pool  (cytosol)

89. Fatty acid oxidation (octadecenoate) (rxn10643_c)
   octadecenoate + 8 H2O + ATP + 8 NAD + 9 CoA + 7 FAD ⇌ 8 NADH + PPi + AMP + 9 Acetyl-CoA + 9 H+ + 7 FADH2  (cytosol)

90. b-ketoacyl synthetase (n-C18:1) (rxn10030_c)
   15 NADPH + Acetyl-CoA + 22 H+ + 8 Malonyl-CoA ⇌ 7 H2O + 15 NADP + 9 CoA + 8 CO2 + octadecenoate  (cytosol)

91. Fatty acid oxidation (n-C16:0) (rxn10104_c)
   7 NADH + PPi + AMP + 8 Acetyl-CoA + 8 H+ + 7 FADH2 → 7 H2O + ATP + 7 NAD + 8 CoA + 7 FAD + Palmitate  (cytosol)

92. Fatty acid oxidation (octadecanoate) (rxn10106_c)
   8 NADH + PPi + AMP + 9 Acetyl-CoA + 9 H+ + 8 FADH2 → 8 H2O + ATP + 8 NAD + 9 CoA + 8 FAD + ocdca  (cytosol)